Organism: Cenchrus purpureus
Source: MapMan bin assignment (PLAZA 5.0)

Genes assigned to this bin (2):
- GWHGAORA030526
- GWHGAORA045866

MapMan bin: Lipid metabolism > sphingolipid biosynthesis > ceramide glucosyltransferase (GCS)
Identifier: 5.4.12
Parent bin: Lipid metabolism > sphingolipid biosynthesis
